Organism: Putridiphycobacter roseus. Proteins placed by automatic annotation (unreviewed entries).

Member: UDP-3-O-(3-hydroxymyristoyl)glucosamine N-acyltransferase (EC 2.3.1.191). Genes: lpxD (DNU06_11500, A0A2W1NC09)
  a UDP-3-O-[(3R)-3-hydroxyacyl]-alpha-D-glucosamine + a (3R)-hydroxyacyl-[ACP] = a UDP-2-N,3-O-bis[(3R)-3-hydroxyacyl]-alpha-D-glucosamine + holo-[ACP] + H(+) [RHEA:53836]

Pathway: LPS lipid A biosynthesis (bacterial outer membrane biogenesis) in Putridiphycobacter roseus.
